# Nicotinate and nicotinamide metabolism - Megasphaera massiliensis
KEGG pathway mmax00760
Organism: Megasphaera massiliensis (Prokaryotes > Bacteria > other Bacillota > Megasphaera)
Genes are placed on KEGG's reference pathway by orthology. The organism may not use every step.
Class: Metabolism > Metabolism of cofactors and vitamins

[NAD biosynthesis, aspartate => quinolinate => NAD (module M00115, complete in this genome)]
Step 1: L-Aspartate => Iminoaspartate. L-Aspartate + Oxygen <=> Iminoaspartate + Hydrogen peroxide (R00481, EC 1.4.3.16). Catalysed by L-aspartate oxidase: LCQ47_11610.
Step 2: Iminoaspartate => Quinolinate. Quinolinate + 2 H2O + Orthophosphate <=> Iminoaspartate + Glycerone phosphate (R04292, EC 2.5.1.72). Catalysed by quinolinate synthase: nadA (LCQ47_11605).
Step 3: Quinolinate => Nicotinate D-ribonucleotide. Nicotinate D-ribonucleotide + Diphosphate + CO2 <=> Quinolinate + 5-Phospho-alpha-D-ribose 1-diphosphate (R03348, EC 2.4.2.19). Catalysed by nicotinate-nucleotide pyrophosphorylase (carboxylating): nadC (LCQ47_11615).
Step 4: Nicotinate D-ribonucleotide <=> Deamino-NAD+. ATP + Nicotinate D-ribonucleotide <=> Diphosphate + Deamino-NAD+ (R03005, EC 2.7.7.18). Catalysed by nicotinate-nucleotide adenylyltransferase: nadD (LCQ47_11245).
Step 5: Deamino-NAD+ => NAD+. ATP + Deamino-NAD+ + L-Glutamine + H2O <=> AMP + Diphosphate + NAD+ + L-Glutamate (R00257, EC 6.3.5.1). Catalysed by NAD+ synthase (glutamine-hydrolysing): nadE (LCQ47_11800).

[Further reactions]
Nicotinate D-ribonucleotide <=> Nicotinate. Nicotinate D-ribonucleotide + Diphosphate + ADP + Orthophosphate <=> Nicotinate + 5-Phospho-alpha-D-ribose 1-diphosphate + ATP + H2O + H+ (R01724, EC 6.3.4.21). Catalysed by nicotinate phosphoribosyltransferase: LCQ47_11575.
Nicotinate D-ribonucleotide => Nicotinate D-ribonucleoside. Nicotinate D-ribonucleotide + H2O <=> Nicotinate D-ribonucleoside + Orthophosphate (R03346, EC 3.1.3.5). Catalysed by 5'/3'-nucleotidase: surE (LCQ47_10370).
Nicotinate D-ribonucleoside <=> Nicotinate. Nicotinate D-ribonucleoside + Orthophosphate <=> Nicotinate + alpha-D-Ribose 1-phosphate + H+ (R02295, EC 2.4.2.1). Catalysed by purine-nucleoside phosphorylase: deoD (LCQ47_03490).
Deamino-NAD+ => Nicotinate D-ribonucleotide. Deamino-NAD+ + H2O <=> AMP + Nicotinate D-ribonucleotide (R03004, EC 3.6.1.22). Catalysed by NAD+ diphosphatase: nudC (LCQ47_10175).
NAD+ => Nicotinamide D-ribonucleotide. NAD+ + H2O <=> AMP + Nicotinamide D-ribonucleotide (R00103, EC 3.6.1.22). Catalysed by NAD+ diphosphatase: nudC.
Nicotinamide D-ribonucleotide <=> NAD+. ATP + Nicotinamide D-ribonucleotide <=> Diphosphate + NAD+ (R00137, EC 2.7.7.18). Catalysed by nicotinate-nucleotide adenylyltransferase: nadD.
NAD+ => NADP+. ATP + NAD+ <=> ADP + NADP+ (R00104, EC 2.7.1.23). Catalysed by NAD+ kinase: LCQ47_04635.
NAD+ => Nicotinamide. NAD+ + Histone N6-acetyl-L-lysine + H2O <=> Nicotinamide + Histone-L-lysine + O-Acetyl-ADP-ribose + H+ (R10633, EC 2.3.1.286). Catalysed by NAD-dependent protein deacetylase/lipoamidase: LCQ47_10610.
NAD+ => Nicotinamide. NAD+ + Protein N6-acetyl-L-lysine + H2O <=> Nicotinamide + Protein lysine + O-Acetyl-ADP-ribose + H+ (R10634, EC 2.3.1.286). Catalysed by NAD-dependent protein deacetylase/lipoamidase: LCQ47_10610.
Nicotinamide D-ribonucleotide => Nicotinamide-beta-riboside. Nicotinamide D-ribonucleotide + H2O <=> Nicotinamide-beta-riboside + Orthophosphate (R02323, EC 3.1.3.5). Catalysed by 5'/3'-nucleotidase: surE.
Nicotinamide-beta-riboside <=> Nicotinamide. Nicotinamide-beta-riboside + Orthophosphate <=> Nicotinamide + alpha-D-Ribose 1-phosphate (R02294, EC 2.4.2.1). Catalysed by purine-nucleoside phosphorylase: deoD.

[Modules complete in this genome]
NAD biosynthesis, aspartate => quinolinate => NAD (M00115)
